One subsystem of EMBL GEMs Sulfurihydrogenibium azorense Az Fu1, a genome-scale metabolic model of Sulfurihydrogenibium azorense Az Fu1: 99 reactions and 25 genes.
The model file names no subsystems; reactions are grouped by the subsystem or pathway that their identifiers have in BiGG, VMH, KEGG or MetaCyc, so a group may be only a fragment of its pathway.

1. 3-oxoacyl-[acyl-carrier-protein] reductase (n-C4:0), EC 1.1.1.100
   Acetoacetyl-ACP + H+ + NADPH <-> (3R)-3-Hydroxyacyl-[acyl-carrier protein] + NADP+  (cytosol)
   Genes: WP_012673472.1

2. 3-hydroxyacyl-[acyl-carrier-protein] dehydratase (n-C4:0), EC 4.2.1.58
   (3R)-3-Hydroxyacyl-[acyl-carrier protein] -> But-2-enoyl-[acyl-carrier protein] + H2O  (cytosol)
   Genes: WP_012674057.1

3. Enoyl-[acyl-carrier-protein] reductase (NADH) (n-C4:0), EC 2.3.1.-
   But-2-enoyl-[acyl-carrier protein] + H+ + NADH -> Butyryl-ACP (n-C4:0ACP) + NAD+  (cytosol)
   Genes: WP_012674857.1

4. 3-oxoacyl-[acyl-carrier-protein] synthase (n-C6:0), EC 2.3.1.86
   Butyryl-ACP (n-C4:0ACP) + H+ + Malonyl-[acyl-carrier protein] -> 3-Oxohexanoyl-[acyl-carrier protein] + Acyl carrier protein + CO2  (cytosol)
   Genes: WP_012673575.1 or WP_012674758.1

5. 3-oxoacyl-[acyl-carrier-protein] reductase (n-C6:0), EC 2.3.1.86
   3-Oxohexanoyl-[acyl-carrier protein] + H+ + NADPH <-> (R)-3-Hydroxyhexanoyl-[acyl-carrier protein] + NADP+  (cytosol)
   Genes: WP_012673472.1

6. 3-hydroxyacyl-[acyl-carrier-protein] dehydratase (n-C6:0), EC 4.2.1.59
   (R)-3-Hydroxyhexanoyl-[acyl-carrier protein] -> H2O + Trans-Hex-2-enoyl-[acyl-carrier protein]  (cytosol)
   Genes: WP_012674057.1

7. Enoyl-[acyl-carrier-protein] reductase (NADH) (n-C6:0), EC 2.3.1.-
   H+ + NADH + Trans-Hex-2-enoyl-[acyl-carrier protein] -> Hexanoyl-ACP (n-C6:0ACP) + NAD+  (cytosol)
   Genes: WP_012674857.1

8. 3-oxoacyl-[acyl-carrier-protein] synthase (n-C8:0), EC 2.3.1.86
   H+ + Hexanoyl-ACP (n-C6:0ACP) + Malonyl-[acyl-carrier protein] -> 3-Oxooctanoyl-[acyl-carrier protein] + Acyl carrier protein + CO2  (cytosol)
   Genes: WP_012673575.1 or WP_012674758.1

9. 3-oxoacyl-[acyl-carrier-protein] reductase (n-C8:0), EC 2.3.1.86
   3-Oxooctanoyl-[acyl-carrier protein] + H+ + NADPH <-> (R)-3-Hydroxyoctanoyl-[acyl-carrier protein] + NADP+  (cytosol)
   Genes: WP_012673472.1

10. 3-hydroxyacyl-[acyl-carrier-protein] dehydratase (n-C8:0), EC 4.2.1.59
   (R)-3-Hydroxyoctanoyl-[acyl-carrier protein] -> H2O + Trans-Oct-2-enoyl-[acyl-carrier protein]  (cytosol)
   Genes: WP_012674057.1

11. Enoyl-[acyl-carrier-protein] reductase (NADH) (n-C8:0), EC 2.3.1.-
   H+ + NADH + Trans-Oct-2-enoyl-[acyl-carrier protein] -> NAD+ + Octanoyl-ACP (n-C8:0ACP)  (cytosol)
   Genes: WP_012674857.1

12. 3-oxoacyl-[acyl-carrier-protein] synthase (n-C10:0), EC 2.3.1.86
   H+ + Malonyl-[acyl-carrier protein] + Octanoyl-ACP (n-C8:0ACP) -> 3-Oxodecanoyl-[acyl-carrier protein] + Acyl carrier protein + CO2  (cytosol)
   Genes: WP_012673575.1 or WP_012674758.1

13. 3-oxoacyl-[acyl-carrier-protein] reductase (n-C10:0), EC 2.3.1.86
   3-Oxodecanoyl-[acyl-carrier protein] + H+ + NADPH <-> (R)-3-Hydroxydecanoyl-[acyl-carrier protein] + NADP+  (cytosol)
   Genes: WP_012673472.1

14. 3-hydroxyacyl-[acyl-carrier-protein] dehydratase (n-C10:0), EC 4.2.1.59
   (R)-3-Hydroxydecanoyl-[acyl-carrier protein] -> H2O + Trans-Dec-2-enoyl-[acyl-carrier protein]  (cytosol)
   Genes: WP_012674057.1

15. Enoyl-[acyl-carrier-protein] reductase (NADH) (n-C10:0), EC 2.3.1.-
   H+ + NADH + Trans-Dec-2-enoyl-[acyl-carrier protein] -> Decanoyl-ACP (n-C10:0ACP) + NAD+  (cytosol)
   Genes: WP_012674857.1

16. 3-oxoacyl-[acyl-carrier-protein] synthase (n-C12:0), EC 2.3.1.86
   Decanoyl-ACP (n-C10:0ACP) + H+ + Malonyl-[acyl-carrier protein] -> 3-Oxododecanoyl-[acyl-carrier protein] + Acyl carrier protein + CO2  (cytosol)
   Genes: WP_012673575.1 or WP_012674758.1

17. 3-oxoacyl-[acyl-carrier-protein] reductase (n-C12:0), EC 2.3.1.86
   3-Oxododecanoyl-[acyl-carrier protein] + H+ + NADPH <-> (R)-3-Hydroxydodecanoyl-[acyl-carrier protein] + NADP+  (cytosol)
   Genes: WP_012673472.1

18. 3-hydroxyacyl-[acyl-carrier-protein] dehydratase (n-C12:0), EC 4.2.1.59
   (R)-3-Hydroxydodecanoyl-[acyl-carrier protein] -> H2O + Trans-Dodec-2-enoyl-[acyl-carrier protein]  (cytosol)
   Genes: WP_012674057.1

19. Enoyl-[acyl-carrier-protein] reductase (NADH) (n-C12:0), EC 2.3.1.-
   H+ + NADH + Trans-Dodec-2-enoyl-[acyl-carrier protein] -> Dodecanoyl-ACP (n-C12:0ACP) + NAD+  (cytosol)
   Genes: WP_012674857.1

20. 3-oxoacyl-[acyl-carrier-protein] synthase (n-C14:0), EC 2.3.1.86
   Dodecanoyl-ACP (n-C12:0ACP) + H+ + Malonyl-[acyl-carrier protein] -> 3-Oxotetradecanoyl-[acyl-carrier protein] + Acyl carrier protein + CO2  (cytosol)
   Genes: WP_012673575.1 or WP_012674758.1

21. 3-oxoacyl-[acyl-carrier-protein] reductase (n-C14:0), EC 2.3.1.86
   3-Oxotetradecanoyl-[acyl-carrier protein] + H+ + NADPH <-> (R)-3-Hydroxytetradecanoyl-[acyl-carrier protein] + NADP+  (cytosol)
   Genes: WP_012673472.1

22. 3-hydroxyacyl-[acyl-carrier-protein] dehydratase (n-C14:0), EC 4.2.1.59
   (R)-3-Hydroxytetradecanoyl-[acyl-carrier protein] -> H2O + Trans-Tetradec-2-enoyl-[acyl-carrier protein]  (cytosol)
   Genes: WP_012674057.1

23. Enoyl-[acyl-carrier-protein] reductase (NADH) (n-C14:0), EC 2.3.1.-
   H+ + NADH + Trans-Tetradec-2-enoyl-[acyl-carrier protein] -> Myristoyl-ACP (n-C14:0ACP) + NAD+  (cytosol)
   Genes: WP_012674857.1

24. 3-oxoacyl-[acyl-carrier-protein] synthase (n-C16:0), EC 2.3.1.86
   H+ + Malonyl-[acyl-carrier protein] + Myristoyl-ACP (n-C14:0ACP) -> 3-Oxohexadecanoyl-[acyl-carrier protein] + Acyl carrier protein + CO2  (cytosol)
   Genes: WP_012673575.1 or WP_012674758.1

25. 3-oxoacyl-[acyl-carrier-protein] reductase (n-C16:0), EC 2.3.1.86
   3-Oxohexadecanoyl-[acyl-carrier protein] + H+ + NADPH <-> R-3-hydroxypalmitoyl-[acyl-carrier protein] + NADP+  (cytosol)
   Genes: WP_012673472.1

26. 3-hydroxyacyl-[acyl-carrier-protein] dehydratase (n-C16:0), EC 4.2.1.59
   R-3-hydroxypalmitoyl-[acyl-carrier protein] -> H2O + Trans-Hexadec-2-enoyl-[acyl-carrier protein]  (cytosol)
   Genes: WP_012674057.1

27. Enoyl-[acyl-carrier-protein] reductase (NADH) (n-C16:0), EC 1.3.1.9
   H+ + NADH + Trans-Hexadec-2-enoyl-[acyl-carrier protein] -> NAD+ + Palmitoyl-ACP (n-C16:0ACP)  (cytosol)
   Genes: WP_012674857.1

28. 3-oxoacyl-[acyl-carrier-protein] synthase (n-C18:0), EC 2.3.1.41
   H+ + Malonyl-[acyl-carrier protein] + Palmitoyl-ACP (n-C16:0ACP) -> 3-Oxooctadecanoyl-[acyl-carrier protein] + Acyl carrier protein + CO2  (cytosol)
   Genes: WP_012673575.1 or WP_012674758.1

29. 3-oxoacyl-[acyl-carrier-protein] reductase (n-C18:0), EC 1.1.1.100
   3-Oxooctadecanoyl-[acyl-carrier protein] + H+ + NADPH <-> (R)-3-Hydroxyoctadecanoyl-[acyl-carrier protein] + NADP+  (cytosol)
   Genes: WP_012673472.1

30. 3-hydroxyacyl-[acyl-carrier-protein] dehydratase (n-C18:0), EC 4.2.1.61
   (R)-3-Hydroxyoctadecanoyl-[acyl-carrier protein] -> H2O + Trans-octadec-2-enoyl-[acyl-carrier protein]  (cytosol)
   Genes: WP_012674057.1

31. Enoyl-[acyl-carrier-protein] reductase (NADH) (n-C18:0), EC 1.3.1.9
   H+ + NADH + Trans-octadec-2-enoyl-[acyl-carrier protein] -> NAD+ + Octadecanoyl-ACP (n-C18:0ACP)  (cytosol)
   Genes: WP_012674857.1

32. Enoyl-[acyl-carrier-protein] reductase (NADPH) (n-C18:0), EC 1.3.1.10
   H+ + NADPH + Trans-octadec-2-enoyl-[acyl-carrier protein] -> NADP+ + Octadecanoyl-ACP (n-C18:0ACP)  (cytosol)
   Genes: WP_012674857.1

33. Acyl-[acyl-carrier-protein] synthetase (n-C14:0), EC 6.2.1.20
   Acyl carrier protein + ATP + Tetradecanoate (n-C14:0) -> AMP + Myristoyl-ACP (n-C14:0ACP) + Diphosphate  (cytosol)
   Genes: WP_012673712.1

34. Acyl-[acyl-carrier-protein] synthetase  (n-C14:1), EC 6.2.1.20
   Acyl carrier protein + ATP + Tetradecenoate (n-C14:1) -> AMP + Diphosphate + Cis-tetradec-7-enoyl-[acyl-carrier protein] (n-C14:1)  (cytosol)
   Genes: WP_012673712.1

35. 3-oxoacyl-[acyl-carrier-protein] synthase (n-C16:1), EC 2.3.1.41
   H+ + Malonyl-[acyl-carrier protein] + Cis-tetradec-7-enoyl-[acyl-carrier protein] (n-C14:1) -> 3-oxo-cis-palm-9-eoyl-[acyl-carrier protein] + Acyl carrier protein + CO2  (cytosol)
   Genes: WP_012673575.1 or WP_012674758.1

36. 3-oxoacyl-[acyl-carrier-protein] reductase (n-C16:1), EC 1.1.1.100
   3-oxo-cis-palm-9-eoyl-[acyl-carrier protein] + H+ + NADPH -> (R)-3-hydroxy-cis-palm-9-eoyl-[acyl-carrier protein] + NADP+  (cytosol)
   Genes: WP_012673472.1

37. 3-hydroxyacyl-[acyl-carrier-protein] dehydratase (n-C16:1), EC 4.2.1.61
   (R)-3-hydroxy-cis-palm-9-eoyl-[acyl-carrier protein] -> H2O + Trans-3-cis-9-palmitoleoyl-[acyl-carrier protein]  (cytosol)
   Genes: WP_012674057.1

38. Enoyl-[acyl-carrier-protein] reductase (NADH) (n-C16:1), EC 1.3.1.9
   H+ + NADH + Trans-3-cis-9-palmitoleoyl-[acyl-carrier protein] -> Cis-hexadec-9-enoyl-[acyl-carrier protein] (n-C16:1) + NAD+  (cytosol)
   Genes: WP_012674857.1

39. 3-oxoacyl-[acyl-carrier-protein] synthase (n-C18:1), EC 2.3.1.179
   H+ + Cis-hexadec-9-enoyl-[acyl-carrier protein] (n-C16:1) + Malonyl-[acyl-carrier protein] -> 3-oxo-cis-vacc-11-enoyl-[acyl-carrier protein] + Acyl carrier protein + CO2  (cytosol)
   Genes: WP_012673575.1 or WP_012674758.1

40. 3-oxoacyl-[acyl-carrier-protein] reductase (n-C18:1), EC 1.1.1.100
   3-oxo-cis-vacc-11-enoyl-[acyl-carrier protein] + H+ + NADPH -> (R)-3-hydroxy-cis-vacc-11-enoyl-[acyl-carrier protein] + NADP+  (cytosol)
   Genes: WP_012673472.1

41. 3-hydroxyacyl-[acyl-carrier-protein] dehydratase (n-C18:1), EC 4.2.1.61
   (R)-3-hydroxy-cis-vacc-11-enoyl-[acyl-carrier protein] -> H2O + Trans-3-cis-11-vacceoyl-[acyl-carrier protein]  (cytosol)
   Genes: WP_012674057.1

42. Enoyl-[acyl-carrier-protein] reductase (NADH) (n-C18:1), EC 1.3.1.9
   H+ + NADH + Trans-3-cis-11-vacceoyl-[acyl-carrier protein] -> NAD+ + Cis-octadec-11-enoyl-[acyl-carrier protein] (n-C18:1)  (cytosol)
   Genes: WP_012674857.1

43. Enoyl-[acyl-carrier-protein] reductase (NADPH) (n-C18:1), EC 1.3.1.10
   H+ + NADPH + Trans-3-cis-11-vacceoyl-[acyl-carrier protein] -> NADP+ + Cis-octadec-11-enoyl-[acyl-carrier protein] (n-C18:1)  (cytosol)
   Genes: WP_012674857.1

44. Acyl-[acyl-carrier-protein] synthetase  (n-C16:0), EC 6.2.1.20
   Acyl carrier protein + ATP + Hexadecanoate (n-C16:0) -> AMP + Palmitoyl-ACP (n-C16:0ACP) + Diphosphate  (cytosol)
   Genes: WP_012673712.1

45. Acyl-[acyl-carrier-protein] synthetase  (n-C16:1)
   Acyl carrier protein + ATP + Hexadecenoate (n-C16:1) -> AMP + Cis-hexadec-9-enoyl-[acyl-carrier protein] (n-C16:1) + Diphosphate  (cytosol)
   Genes: WP_012673712.1

46. Acyl-[acyl-carrier-protein] synthetase  (n-C18:1)
   Acyl carrier protein + ATP + Octadecenoate (n-C18:1) -> AMP + Cis-octadec-11-enoyl-[acyl-carrier protein] (n-C18:1) + Diphosphate  (cytosol)
   Genes: WP_012673712.1

47. Acyl-[acyl-carrier-protein] synthetase  (n-C18:0), EC 6.2.1.20
   Acyl carrier protein + ATP + Octadecanoate (n-C18:0) -> AMP + Octadecanoyl-ACP (n-C18:0ACP) + Diphosphate  (cytosol)
   Genes: WP_012673712.1

48. Acyl-[acyl-carrier-protein] synthetase  (n-C12:0), EC 6.2.1.
   Acyl carrier protein + ATP + Dodecanoate (n-C12:0) -> AMP + Dodecanoyl-ACP (n-C12:0ACP) + Diphosphate  (cytosol)
   Genes: WP_012673712.1

49. Acyl-[acyl-carrier-protein] synthetase  (n-C10:0), EC 6.2.1.20
   Acyl carrier protein + ATP + Decanoate (n-C10:0) -> AMP + Decanoyl-ACP (n-C10:0ACP) + Diphosphate  (cytosol)
   Genes: WP_012673712.1

50. Fatty-acyl-ACP hydrolase, EC 3.1.2.21
   Decanoyl-ACP (n-C10:0ACP) + H2O -> Acyl carrier protein + Decanoate (n-C10:0) + H+  (cytosol)

51. Acyl-[acyl-carrier-protein] synthetase  (n-C8:0), EC 6.2.1.
   Acyl carrier protein + ATP + Octanoate (n-C8:0) -> AMP + Octanoyl-ACP (n-C8:0ACP) + Diphosphate  (cytosol)
   Genes: WP_012673712.1

52. Fatty-acyl-ACP hydrolase, EC 3.1.2.21
   H2O + Octanoyl-ACP (n-C8:0ACP) -> Acyl carrier protein + H+ + Octanoate (n-C8:0)  (cytosol)

53. Enoyl-[acyl-carrier-protein] reductase (NADPH) (n-C16:1), EC 1.3.1.10
   H+ + NADPH + Trans-3-cis-9-palmitoleoyl-[acyl-carrier protein] -> Cis-hexadec-9-enoyl-[acyl-carrier protein] (n-C16:1) + NADP+  (cytosol)
   Genes: WP_012674857.1

54. Enoyl-[acyl-carrier-protein] reductase (NADPH) (n-C16:0), EC 1.3.1.10
   H+ + NADPH + Trans-Hexadec-2-enoyl-[acyl-carrier protein] -> NADP+ + Palmitoyl-ACP (n-C16:0ACP)  (cytosol)
   Genes: WP_012674857.1

55. Enoyl-[acyl-carrier-protein] reductase (NADPH) (n-C14:0), EC 2.3.1.86
   H+ + NADPH + Trans-Tetradec-2-enoyl-[acyl-carrier protein] -> Myristoyl-ACP (n-C14:0ACP) + NADP+  (cytosol)
   Genes: WP_012674857.1

56. Enoyl-[acyl-carrier-protein] reductase (NADPH) (n-C12:0), EC 2.3.1.86
   H+ + NADPH + Trans-Dodec-2-enoyl-[acyl-carrier protein] -> Dodecanoyl-ACP (n-C12:0ACP) + NADP+  (cytosol)
   Genes: WP_012674857.1

57. Enoyl-[acyl-carrier-protein] reductase (NADPH) (n-C10:0), EC 2.3.1.86
   H+ + NADPH + Trans-Dec-2-enoyl-[acyl-carrier protein] -> Decanoyl-ACP (n-C10:0ACP) + NADP+  (cytosol)
   Genes: WP_012674857.1

58. Trans-2-decenoyl-ACP isomerase
   Trans-Dec-2-enoyl-[acyl-carrier protein] <-> Cis-dec-3-enoyl-[acyl-carrier protein] (n-C10:1)  (cytosol)
   Genes: WP_012674057.1

59. 3-oxoacyl-[acyl-carrier-protein] synthase (n-C12:1), EC 2.3.1.41
   Cis-dec-3-enoyl-[acyl-carrier protein] (n-C10:1) + H+ + Malonyl-[acyl-carrier protein] -> 3-oxo-cis-dodec-5-enoyl-[acyl-carrier protein] + Acyl carrier protein + CO2  (cytosol)
   Genes: WP_012673575.1 or WP_012674758.1

60. 3-oxoacyl-[acyl-carrier-protein] reductase (n-C12:1), EC 1.1.1.100
   3-oxo-cis-dodec-5-enoyl-[acyl-carrier protein] + H+ + NADPH -> (R)-3-hydroxy-cis-dodec-5-enoyl-[acyl-carrier protein] + NADP+  (cytosol)
   Genes: WP_012673472.1

61. 3-hydroxyacyl-[acyl-carrier-protein] dehydratase (n-C12:1), EC 4.2.1.61
   (R)-3-hydroxy-cis-dodec-5-enoyl-[acyl-carrier protein] -> H2O + Trans-3-cis-5-dodecenoyl-[acyl-carrier protein]  (cytosol)
   Genes: WP_012674057.1

62. Enoyl-[acyl-carrier-protein] reductase (NADH) (n-C12:1), EC 1.3.1.9
   H+ + NADH + Trans-3-cis-5-dodecenoyl-[acyl-carrier protein] -> Cis-dodec-5-enoyl-[acyl-carrier protein] (n-C12:1) + NAD+  (cytosol)
   Genes: WP_012674857.1

63. 3-oxoacyl-[acyl-carrier-protein] synthase (n-C14:1), EC 2.3.1.41
   Cis-dodec-5-enoyl-[acyl-carrier protein] (n-C12:1) + H+ + Malonyl-[acyl-carrier protein] -> 3-oxo-cis-myristol-7-eoyl-[acyl-carrier protein] + Acyl carrier protein + CO2  (cytosol)
   Genes: WP_012673575.1 or WP_012674758.1

64. 3-oxoacyl-[acyl-carrier-protein] reductase (n-C14:1), EC 1.1.1.100
   3-oxo-cis-myristol-7-eoyl-[acyl-carrier protein] + H+ + NADPH -> (R)-3-hydroxy-cis-myristol-7-eoyl-[acyl-carrier protein] + NADP+  (cytosol)
   Genes: WP_012673472.1

65. 3-hydroxyacyl-[acyl-carrier-protein] dehydratase (n-C14:1), EC 4.2.1.61
   (R)-3-hydroxy-cis-myristol-7-eoyl-[acyl-carrier protein] -> H2O + Trans-3-cis-7-myristoleoyl-[acyl-carrier protein]  (cytosol)
   Genes: WP_012674057.1

66. Enoyl-[acyl-carrier-protein] reductase (NADH) (n-C14:1), EC 1.3.1.9
   H+ + NADH + Trans-3-cis-7-myristoleoyl-[acyl-carrier protein] -> NAD+ + Cis-tetradec-7-enoyl-[acyl-carrier protein] (n-C14:1)  (cytosol)
   Genes: WP_012674857.1

67. Enoyl-[acyl-carrier-protein] reductase (NADPH) (n-C14:1), EC 1.3.1.10
   H+ + NADPH + Trans-3-cis-7-myristoleoyl-[acyl-carrier protein] -> NADP+ + Cis-tetradec-7-enoyl-[acyl-carrier protein] (n-C14:1)  (cytosol)
   Genes: WP_012674857.1

68. Enoyl-[acyl-carrier-protein] reductase (NADPH) (n-C12:1), EC 1.3.1.10
   H+ + NADPH + Trans-3-cis-5-dodecenoyl-[acyl-carrier protein] -> Cis-dodec-5-enoyl-[acyl-carrier protein] (n-C12:1) + NADP+  (cytosol)
   Genes: WP_012674857.1

69. Enoyl-[acyl-carrier-protein] reductase (NADPH) (n-C8:0), EC 2.3.1.86
   H+ + NADPH + Trans-Oct-2-enoyl-[acyl-carrier protein] -> NADP+ + Octanoyl-ACP (n-C8:0ACP)  (cytosol)
   Genes: WP_012674857.1

70. Enoyl-[acyl-carrier-protein] reductase (NADPH) (n-C6:0), EC 2.3.1.86
   H+ + NADPH + Trans-Hex-2-enoyl-[acyl-carrier protein] -> Hexanoyl-ACP (n-C6:0ACP) + NADP+  (cytosol)
   Genes: WP_012674857.1

71. Enoyl-[acyl-carrier-protein] reductase (NADPH) (n-C4:0), EC 2.3.1.86
   But-2-enoyl-[acyl-carrier protein] + H+ + NADPH -> Butyryl-ACP (n-C4:0ACP) + NADP+  (cytosol)
   Genes: WP_012674857.1

72. D-alanine-D-alanine ligase (reversible), EC 6.3.2.4
   2 D-Alanine + ATP <-> ADP + D-Alanyl-D-alanine + H+ + Phosphate  (cytosol)
   Genes: WP_012674390.1

73. UDP-N-acetylmuramoyl-L-alanyl-D-glutamyl-meso-2,6-diaminopimeloyl-D-alanyl-D-alanine synthetase, EC 6.3.2.10
   D-Alanyl-D-alanine + ATP + UDP-N-acetylmuramoyl-L-alanyl-D-gamma-glutamyl-meso-2,6-diaminopimelate -> ADP + H+ + Phosphate + UDP-N-acetylmuramoyl-L-alanyl-D-glutamyl-meso-2,6-diaminopimeloyl-D-alanyl-D-alanine  (cytosol)
   Genes: WP_012673608.1

74. Phospho-N-acetylmuramoyl-pentapeptide-transferase (meso-2,6-diaminopimelate), EC 2.7.8.13
   Undecaprenyl phosphate + UDP-N-acetylmuramoyl-L-alanyl-D-glutamyl-meso-2,6-diaminopimeloyl-D-alanyl-D-alanine -> Undecaprenyl-diphospho-N-acetylmuramoyl-L-alanyl-D-glutamyl-meso-2,6-diaminopimeloyl-D-alanyl-D-alanine + UMP  (cytosol)
   Genes: WP_012674936.1

75. UDP-N-acetylglucosamine-N-acetylmuramyl-(pentapeptide)pyrophosphoryl-undecaprenol N-acetylglucosamine transferase, EC 2.4.1.227
   UDP-N-acetyl-D-glucosamine + Undecaprenyl-diphospho-N-acetylmuramoyl-L-alanyl-D-glutamyl-meso-2,6-diaminopimeloyl-D-alanyl-D-alanine -> H+ + Undecaprenyl-diphospho-N-acetylmuramoyl-(N-acetylglucosamine)-L-ala-D-glu-meso-2,6-diaminopimeloyl-D-ala-D-ala + UDP  (cytosol)
   Genes: WP_012673724.1

76. Fatty-acid-CoA thioesterase (octadecenoate)
   H2O + Octadecenoyl-CoA (n-C18:1CoA) -> CoA + H+ + Octadecenoate (n-C18:1)  (cytosol)

77. Fatty-acid-CoA ligase (tetradecenoate transport via vectoral Co-A coupling)
   ATP [cytosol] + CoA [cytosol] + H+ [periplasm] + Tetradecenoate (n-C14:1) [periplasm] -> AMP [cytosol] + H+ [cytosol] + Diphosphate [cytosol] + Tetradecenoyl-CoA (n-C14:1CoA) [cytosol]

78. Fatty-acid-CoA thioesterase (tetradecenoate)
   H2O + Tetradecenoyl-CoA (n-C14:1CoA) -> CoA + H+ + Tetradecenoate (n-C14:1)  (cytosol)

79. Fatty-acid-CoA ligase (hexadecenoate transport via vectoral Co-A coupling)
   ATP [cytosol] + CoA [cytosol] + H+ [periplasm] + Hexadecenoate (n-C16:1) [periplasm] -> AMP [cytosol] + H+ [cytosol] + Hexadecenoyl-CoA (n-C16:1CoA) [cytosol] + Diphosphate [cytosol]

80. Fatty-acid-CoA thioesterase (hexadecenoate)
   H2O + Hexadecenoyl-CoA (n-C16:1CoA) -> CoA + H+ + Hexadecenoate (n-C16:1)  (cytosol)

81. Fatty-acid-CoA ligase (octadecanoate transport via vectoral Co-A coupling)
   ATP [cytosol] + CoA [cytosol] + H+ [periplasm] + Octadecanoate (n-C18:0) [periplasm] -> AMP [cytosol] + H+ [cytosol] + Diphosphate [cytosol] + Stearoyl-CoA (n-C18:0CoA) [cytosol]

82. Glucosamine-1-phosphate N-acetyltransferase, EC 2.3.1.157
   Acetyl-CoA + D-Glucosamine 1-phosphate -> N-Acetyl-D-glucosamine 1-phosphate + CoA + H+  (cytosol)
   Genes: WP_012673536.1

83. UDP-N-acetylglucosamine diphosphorylase, EC 2.7.7.23
   N-Acetyl-D-glucosamine 1-phosphate + H+ + UTP -> Diphosphate + UDP-N-acetyl-D-glucosamine  (cytosol)
   Genes: WP_012673536.1

84. UDP-N-acetylglucosamine 1-carboxyvinyltransferase, EC 2.5.1.7
   Phosphoenolpyruvate + UDP-N-acetyl-D-glucosamine -> Phosphate + UDP-N-acetyl-3-O-(1-carboxyvinyl)-D-glucosamine  (cytosol)
   Genes: WP_012675104.1

85. UDP-N-acetylenolpyruvoylglucosamine reductase, EC 1.3.1.98
   H+ + NADPH + UDP-N-acetyl-3-O-(1-carboxyvinyl)-D-glucosamine -> NADP+ + UDP-N-acetylmuramate  (cytosol)
   Genes: WP_012673801.1

86. UDP-N-acetylmuramoyl-L-alanine synthetase, EC 6.3.2.8
   L-Alanine + ATP + UDP-N-acetylmuramate -> ADP + H+ + Phosphate + UDP-N-acetylmuramoyl-L-alanine  (cytosol)
   Genes: WP_012674911.1

87. UDP-N-acetylmuramoyl-L-alanyl-D-glutamate synthetase, EC 6.3.2.9
   ATP + D-Glutamate + UDP-N-acetylmuramoyl-L-alanine -> ADP + H+ + Phosphate + UDP-N-acetylmuramoyl-L-alanyl-D-glutamate  (cytosol)
   Genes: WP_012673570.1

88. UDP-N-acetylmuramoyl-L-alanyl-D-glutamyl-meso-2,6-diaminopimelate synthetase, EC 6.3.2.13
   Meso-2,6-Diaminoheptanedioate + ATP + UDP-N-acetylmuramoyl-L-alanyl-D-glutamate -> ADP + H+ + Phosphate + UDP-N-acetylmuramoyl-L-alanyl-D-gamma-glutamyl-meso-2,6-diaminopimelate  (cytosol)
   Genes: WP_012674888.1

89. UTP-glucose-1-phosphate uridylyltransferase (irreversible), EC 2.7.7.9
   D-Glucose 1-phosphate + H+ + UTP -> Diphosphate + UDPglucose  (cytosol)
   Genes: WP_012675008.1

90. UDPglucose 6-dehydrogenase, EC 1.1.1.22
   H2O + 2 NAD+ + UDPglucose -> 3 H+ + 2 NADH + UDP-D-glucuronate  (cytosol)
   Genes: WP_012674043.1

91. Glutamine-fructose-6-phosphate transaminase, EC 2.6.1.16
   D-Fructose 6-phosphate + L-Glutamine -> D-Glucosamine 6-phosphate + L-Glutamate  (cytosol)
   Genes: WP_012674624.1

92. Phosphoglucosamine mutase, EC 5.4.2.10
   D-Glucosamine 1-phosphate <-> D-Glucosamine 6-phosphate  (cytosol)

93. Glutamate racemase, EC 5.1.1.3
   D-Glutamate <-> L-Glutamate  (cytosol)
   Genes: WP_012674388.1

94. Myo-inositol 1-phosphatase, EC 3.1.3.25
   H2O + 1D-myo-Inositol 1-phosphate -> Myo-Inositol + Phosphate  (cytosol)
   Genes: WP_012675083.1

95. DTDP-4-dehydrorhamnose reductase, EC 1.1.1.133
   DTDP-4-dehydro-6-deoxy-L-mannose + H+ + NADPH -> DTDP-L-rhamnose + NADP+  (cytosol)
   Genes: WP_012673792.1

96. Undecaprenyl-diphosphatase
   H2O + Undecaprenyl diphosphate -> H+ + Phosphate + Undecaprenyl phosphate  (cytosol)
   Genes: WP_012674066.1

97. Undecaprenyl phosphate 4-amino-4-deoxy L-arabinose synthase
   Undecaprenyl phosphate + Uridine 5''-diphospho-{beta}-4-deoxy-4-amino-L-arabinose -> Undecaprenyl phosphate-4-amino-4-deoxy-L-arabinose + UDP  (cytosol)
   Genes: WP_012674230.1

98. GDP-mannose phyrophosphatase, EC 3.6.1.21
   GDP-D-mannose + H2O -> GMP + 2 H+ + D-Mannose 1-phosphate  (cytosol)

99. Mannose-1-phosphate guanylyltransferase (GDP), EC 2.7.7.22
   GDP + H+ + D-Mannose 1-phosphate -> GDP-D-mannose + Phosphate  (cytosol)
   Genes: WP_012673846.1

Subsystem: Cell Envelope Biosynthesis